MapMan bin: Protein modification > targeting peptide maturation > mitochondrion > MPP mitochondrial signal peptidase heterodimer > subunit alpha
Species: Zea mays
Database: MapMan bin assignment (PLAZA 5.0)
Identifier: 18.11.2.2.1
Parent bin: Protein modification > targeting peptide maturation > mitochondrion > MPP mitochondrial signal peptidase heterodimer

Genes assigned to this bin (6):
LOC100384208, LOC103642711, LOC100381415, LOC100284247, LOC103655587, LOC100280280
